L-arginine biosynthesis in Paenibacillus algorifonticola

Class: Amino-acid biosynthesis. Proteins placed by automatic annotation (unreviewed entries).

Sub-pathway: N(2)-acetyl-L-ornithine from L-glutamate
Step 1 of 4: amino-acid N-acetyltransferase (EC 2.3.1.1); glutamate N-acetyltransferase (EC 2.3.1.35). Genes: argJ (SAMN04487969_1439, A0A1I2IV20)
  L-glutamate + acetyl-CoA = N-acetyl-L-glutamate + CoA + H(+) [RHEA:24292]
  N(2)-acetyl-L-ornithine + L-glutamate = N-acetyl-L-glutamate + L-ornithine [RHEA:15349]
Step 2 of 4: acetylglutamate kinase (EC 2.7.2.8). Genes: argB (SAMN04487969_1438, A0A1I2IYJ0)
  N-acetyl-L-glutamate + ATP = N-acetyl-L-glutamyl 5-phosphate + ADP [RHEA:14629]
Step 3 of 4: N-acetyl-gamma-glutamyl-phosphate reductase (EC 1.2.1.38). Genes: argC (SAMN04487969_101240, A0A1I1Y1B4), argC (SAMN04487969_104329, A0A1I2C7F7), argC (SAMN04487969_14310, A0A1I2IWK2)
  N-acetyl-L-glutamate 5-semialdehyde + phosphate + NADP(+) = N-acetyl-L-glutamyl 5-phosphate + NADPH + H(+) [RHEA:21588]
Step 4 of 4: acetylornithine transaminase (EC 2.6.1.11). Genes: argD (SAMN04487969_1437, A0A1I2IUZ6)
  N(2)-acetyl-L-ornithine + 2-oxoglutarate = N-acetyl-L-glutamate 5-semialdehyde + L-glutamate [RHEA:18049]

Sub-pathway: carbamoyl phosphate from bicarbonate
Step 1 of 1: carbamoyl-phosphate synthase (glutamine-hydrolyzing) (EC 6.3.5.5). Genes: carA (SAMN04487969_10180, A0A1I1XTT8)
  hydrogencarbonate + L-glutamine + 2 ATP + H2O = carbamoyl phosphate + L-glutamate + 2 ADP + phosphate + 2 H(+) [RHEA:18633]
  L-glutamine + H2O = L-glutamate + NH4(+) [RHEA:15889]
Step 1 of 1: carbamoyl-phosphate synthase (glutamine-hydrolyzing) (EC 6.3.5.5); carbamoyl-phosphate synthase (ammonia) (EC 6.3.4.16). Genes: carB (SAMN04487969_10181, A0A1I1XTQ4)
  hydrogencarbonate + L-glutamine + 2 ATP + H2O = carbamoyl phosphate + L-glutamate + 2 ADP + phosphate + 2 H(+) [RHEA:18633]
  hydrogencarbonate + NH4(+) + 2 ATP = carbamoyl phosphate + 2 ADP + phosphate + 2 H(+) [RHEA:18029]

Sub-pathway: L-arginine from L-ornithine and carbamoyl phosphate
Step 2 of 3: argininosuccinate synthase (EC 6.3.4.5). Genes: argG (SAMN04487969_1435, A0A1I2IWG7)
  L-citrulline + L-aspartate + ATP = 2-(N(omega)-L-arginino)succinate + AMP + diphosphate + H(+) [RHEA:10932]
Step 3 of 3: argininosuccinate lyase (EC 4.3.2.1). Genes: argH (SAMN04487969_1434, A0A1I2IWB8)
  2-(N(omega)-L-arginino)succinate = fumarate + L-arginine [RHEA:24020]

Not placed at a step:
Other members. Genes: argR (SAMN04487969_109162, A0A1I2EKM8)
